L-proline biosynthesis in Companilactobacillus pabuli

Class: Amino-acid biosynthesis. Proteins placed by automatic annotation (unreviewed entries).

Sub-pathway: L-glutamate 5-semialdehyde from L-glutamate
Step 1 of 2: glutamate 5-kinase (EC 2.7.2.11). Genes: proB (G6534_00535, A0A7L7KUW7)
  L-glutamate + ATP = L-glutamyl 5-phosphate + ADP [RHEA:14877]
Step 2 of 2: glutamate-5-semialdehyde dehydrogenase (EC 1.2.1.41). Genes: proA (G6534_00525, A0A7L7KTZ9)
  L-glutamate 5-semialdehyde + phosphate + NADP(+) = L-glutamyl 5-phosphate + NADPH + H(+) [RHEA:19541]

Sub-pathway: L-proline from L-glutamate 5-semialdehyde
Step 1 of 1: pyrroline-5-carboxylate reductase (EC 1.5.1.2). Genes: proC (G6534_10490, A0A7L7L0U7)
  L-proline + NADP(+) = (S)-1-pyrroline-5-carboxylate + NADPH + 2 H(+) [RHEA:14109]
  L-proline + NAD(+) = (S)-1-pyrroline-5-carboxylate + NADH + 2 H(+) [RHEA:14105]
